Protoheme biosynthesis in Salmonirosea aquatica

Class: Porphyrin-containing compound metabolism. Proteins placed by automatic annotation (unreviewed entries).

Sub-pathway: protoheme from protoporphyrin-IX
Step 1 of 1: protoporphyrin ferrochelatase (EC 4.98.1.1); coproporphyrin ferrochelatase (EC 4.99.1.9). Genes: hemH (GBK04_08295, A0A7C9BE48)
  heme b + 2 H(+) = protoporphyrin IX + Fe(2+) [RHEA:22584]
  Fe-coproporphyrin III + 2 H(+) = coproporphyrin III + Fe(2+) [RHEA:49572]
